Arginine biosynthesis in Luteimicrobium xylanilyticum HY-24

Genome GCF_009429125.1 (Actinomycetota); 12 of 12 orthologous groups present.

- ArgA, N-acetylglutamate synthase (COG1246; EC 2.3.1.1): KDY119_RS08310 (WP_051136566.1, 122 aa), KDY119_RS14755 (WP_051136274.1, 186 aa), KDY119_RS15630 (WP_036948751.1, 154 aa)
  L-glutamate + acetyl-CoA = N-acetyl-L-glutamate + CoA + H(+)
- ArgJ, Glutamate N-acetyltransferase (ornithine transacetylase) (COG1364; EC 2.3.1.1;EC 2.3.1.35): KDY119_RS07705 (WP_153022154.1, 403 aa)
  L-glutamate + acetyl-CoA = N-acetyl-L-glutamate + CoA + H(+); N(2)-acetyl-L-ornithine + L-glutamate = N-acetyl-L-glutamate + L-ornithine
- ArgB, N-acetylglutamate kinase (COG0548; EC 2.7.2.8): KDY119_RS07710 (WP_036951247.1, 329 aa)
  N-acetyl-L-glutamate + ATP = N-acetyl-L-glutamyl 5-phosphate + ADP
- ArgC, N-acetyl-gamma-glutamylphosphate reductase (COG0002; EC 1.2.1.38): KDY119_RS07700 (WP_036951251.1, 364 aa)
  N-acetyl-L-glutamate 5-semialdehyde + phosphate + NADP(+) = N-acetyl-L-glutamyl 5-phosphate + NADPH + H(+)
- ArgD, Acetylornithine aminotransferase (COG0160; EC 2.6.1.11): KDY119_RS06640 (WP_036951637.1, 445 aa)
  N(2)-acetyl-L-ornithine + 2-oxoglutarate = N-acetyl-L-glutamate 5-semialdehyde + L-glutamate
- ArgD, Acetylornithine aminotransferase (COG4992; EC 2.6.1.11;EC 2.6.1.17): KDY119_RS07715 (WP_153022155.1, 429 aa), KDY119_RS14410 (WP_051136261.1, 400 aa)
  N(2)-acetyl-L-ornithine + 2-oxoglutarate = N-acetyl-L-glutamate 5-semialdehyde + L-glutamate; N-succinyl-(2S,6S)-2,6-diaminopimelate + 2-oxoglutarate = (S)-2-succinylamino-6-oxoheptanedioate + L-glutamate
- ArgE, Acetylornithine deacetylase (COG0624; EC 3.5.1.16): KDY119_RS00425 (WP_083891250.1, 402 aa), KDY119_RS02590 (WP_227994490.1, 479 aa), KDY119_RS05575 (WP_036952860.1, 355 aa), KDY119_RS08275 (WP_036950392.1, 448 aa), KDY119_RS11640 (WP_036949443.1, 460 aa), KDY119_RS15410 (WP_083890651.1, 438 aa)
  N(2)-acetyl-L-ornithine + H2O = L-ornithine + acetate
- CarA, Carbamoylphosphate synthase small subunit (COG0505; EC 6.3.5.5): KDY119_RS09190 (WP_227994645.1, 393 aa)
  hydrogencarbonate + L-glutamine + 2 ATP + H2O = carbamoyl phosphate + L-glutamate + 2 ADP + phosphate + 2 H(+)
- CarB, Carbamoylphosphate synthase large subunit (COG0458; EC 6.3.5.5): KDY119_RS09185 (WP_036950153.1, 1112 aa), KDY119_RS11080 (WP_153022308.1, 301 aa)
  hydrogencarbonate + L-glutamine + 2 ATP + H2O = carbamoyl phosphate + L-glutamate + 2 ADP + phosphate + 2 H(+)
- ArgF, Ornithine carbamoyltransferase (COG0078; EC 2.1.3.3): KDY119_RS07720 (WP_036951245.1, 318 aa)
  carbamoyl phosphate + L-ornithine = L-citrulline + phosphate + H(+)
- ArgG, Argininosuccinate synthase (COG0137; EC 6.3.4.5): KDY119_RS07730 (WP_036952437.1, 409 aa)
  L-citrulline + L-aspartate + ATP = 2-(N(omega)-L-arginino)succinate + AMP + diphosphate + H(+)
- ArgH, Argininosuccinate lyase (COG0165; EC 4.3.2.1): KDY119_RS07735 (WP_083890904.1, 496 aa)
  2-(N(omega)-L-arginino)succinate = fumarate + L-arginine
